MapMan bin: Photosynthesis > photophosphorylation > photosystem I > LHC-I complex > component LHCa3
Species: Lolium perenne
Database: MapMan bin assignment (PLAZA 5.0)
Identifier: 1.1.4.1.3
Parent bin: Photosynthesis > photophosphorylation > photosystem I > LHC-I complex

Genes assigned to this bin (1):
- V3.Lp_chr6_0G6264
